A KEGG organism pathway
Organism: Borreliella mayonii (Prokaryotes > Bacteria > Spirochaetota > Borreliella)
Derived from the reference map by orthology, which does not show that the pathway is active here.

[Genes]
- A7X70_03130: transcription-repair coupling factor [K03723; EC 5.6.2.4]
- A7X70_04215: excinuclease ABC subunit A [K03701]
- A7X70_04210: excinuclease ABC subunit B [K03702]
- A7X70_02270: excinuclease ABC subunit C [K03703]
- A7X70_01695: DNA helicase [K03657; EC 5.6.2.4]
- A7X70_03030: AAA family ATPase [K03657; EC 5.6.2.4]
- A7X70_02730: DNA polymerase I [K02335; EC 2.7.7.7]
- A7X70_02750: DNA ligase (NAD(+)) LigA [K01972; EC 6.5.1.2]

The pathway described above: Nucleotide excision repair - Borreliella mayonii
KEGG pathway bmay03420
Class: Genetic Information Processing > Replication and repair
